Peptidoglycan biosynthesis in Bradyrhizobium nitroreducens

Class: Cell wall biogenesis. Proteins placed by automatic annotation (unreviewed entries).

Member: UDP-N-acetylmuramate dehydrogenase (EC 1.3.1.98). Genes: murB (TSA1_23200, A0A2M6UFF9)
  UDP-N-acetyl-alpha-D-muramate + NADP(+) = UDP-N-acetyl-3-O-(1-carboxyvinyl)-alpha-D-glucosamine + NADPH + H(+) [RHEA:12248]
Member: glutamate racemase (EC 5.1.1.3). Genes: murI (TSA1_12320, A0A2M6UA28)
  L-glutamate = D-glutamate [RHEA:12813]
Member: UDP-N-acetylmuramoyl-L-alanine--D-glutamate ligase (EC 6.3.2.9). Genes: murD (TSA1_23170, A0A2M6UFF8)
  UDP-N-acetyl-alpha-D-muramoyl-L-alanine + D-glutamate + ATP = UDP-N-acetyl-alpha-D-muramoyl-L-alanyl-D-glutamate + ADP + phosphate + H(+) [RHEA:16429]
Member: UDP-N-acetylglucosamine 1-carboxyvinyltransferase (EC 2.5.1.7). Genes: murA (TSA1_23615, A0A2M6UFR6)
  phosphoenolpyruvate + UDP-N-acetyl-alpha-D-glucosamine = UDP-N-acetyl-3-O-(1-carboxyvinyl)-alpha-D-glucosamine + phosphate [RHEA:18681]
Member: UDP-N-acetylmuramate--L-alanine ligase (EC 6.3.2.8). Genes: murC (TSA1_23195, A0A2M6UFL5)
  UDP-N-acetyl-alpha-D-muramate + L-alanine + ATP = UDP-N-acetyl-alpha-D-muramoyl-L-alanine + ADP + phosphate + H(+) [RHEA:23372]
Member: UDP-N-acetylmuramoyl-L-alanyl-D-glutamate--2,6-diaminopimelate ligase (EC 6.3.2.13). Genes: murE (TSA1_23155, A0A2M6UFN7), murE (TSA1_29740, A0A2M6UPA7)
  UDP-N-acetyl-alpha-D-muramoyl-L-alanyl-D-glutamate + meso-2,6-diaminopimelate + ATP = UDP-N-acetyl-alpha-D-muramoyl-L-alanyl-gamma-D-glutamyl-meso-2,6-diaminopimelate + ADP + phosphate + H(+) [RHEA:23676]
Member: peptidoglycan glycosyltransferase (EC 2.4.99.28). Genes: TSA1_11490 (A0A2M6U9P9), TSA1_17260 (A0A2M6UCK6), TSA1_18250 (A0A2M6UD07), TSA1_25485 (A0A2M6UGS3), mtgA (TSA1_33065, A0A2M6UKJ5)
  [GlcNAc-(1->4)-Mur2Ac(oyl-L-Ala-gamma-D-Glu-L-Lys-D-Ala-D-Ala)](n)-di-trans,octa-cis-undecaprenyl diphosphate + beta-D-GlcNAc-(1->4)-Mur2Ac(oyl-L-Ala-gamma-D-Glu-L-Lys-D-Ala-D-Ala)-di-trans,octa-cis-undecaprenyl diphosphate = [GlcNAc-(1->4)-Mur2Ac(oyl-L-Ala-gamma-D-Glu-L-Lys-D-Ala-D-Ala)](n+1)-di-trans,octa-cis-undecaprenyl diphosphate + di-trans,octa-cis-undecaprenyl diphosphate + H(+) [RHEA:23708]
Member: phospho-N-acetylmuramoyl-pentapeptide-transferase (EC 2.7.8.13). Genes: mraY (TSA1_23165, A0A2M6UFJ1)
  UDP-N-acetyl-alpha-D-muramoyl-L-alanyl-gamma-D-glutamyl-meso-2,6-diaminopimeloyl-D-alanyl-D-alanine + di-trans,octa-cis-undecaprenyl phosphate = di-trans,octa-cis-undecaprenyl diphospho-N-acetyl-alpha-D-muramoyl-L-alanyl-D-glutamyl-meso-2,6-diaminopimeloyl-D-alanyl-D-alanine + UMP [RHEA:28386]
Member: undecaprenyldiphospho-muramoylpentapeptide beta-N-acetylglucosaminyltransferase (EC 2.4.1.227). Genes: murG (TSA1_23185, A0A2M6UFI6)
  di-trans,octa-cis-undecaprenyl diphospho-N-acetyl-alpha-D-muramoyl-L-alanyl-D-glutamyl-meso-2,6-diaminopimeloyl-D-alanyl-D-alanine + UDP-N-acetyl-alpha-D-glucosamine = di-trans,octa-cis-undecaprenyl diphospho-[N-acetyl-alpha-D-glucosaminyl-(1->4)]-N-acetyl-alpha-D-muramoyl-L-alanyl-D-glutamyl-meso-2,6-diaminopimeloyl-D-alanyl-D-alanine + UDP + H(+) [RHEA:31227]
Other members. Genes: TSA1_04250 (A0A2M6U631), TSA1_04505 (A0A2M6U682), TSA1_06690 (A0A2M6U791), TSA1_07010 (A0A2M6U7J9), TSA1_09095 (A0A2M6U8K2), TSA1_10890 (A0A2M6U9F0), TSA1_16740 (A0A2M6UC83), murJ (TSA1_16305, A0A2M6UC87), TSA1_20920 (A0A2M6UEF1), TSA1_23010 (A0A2M6UFC1), murJ (TSA1_23700, A0A2M6UFU3), TSA1_28795 (A0A2M6UIH2), TSA1_30965 (A0A2M6UJF3), TSA1_33475 (A0A2M6UKG5), TSA1_33865 (A0A2M6UKN9), TSA1_36585 (A0A2M6UMA5), TSA1_23305 (A0A2M6UNR3), TSA1_22715 (A0A2M6UP03), TSA1_26955 (A0A2M6UP29), TSA1_30120 (A0A2M6UPB2)
